7-cyano-7-deazaguanine biosynthesis in Pseudoxanthomonas spadix BD-a59

Class: Purine metabolism. Proteins placed by automatic annotation (unreviewed entries).

Member: 6-carboxytetrahydropterin synthase (EC 4.1.2.50). Genes: DSC_14340 (G7UUN9)
  7,8-dihydroneopterin 3'-triphosphate + H2O = 6-carboxy-5,6,7,8-tetrahydropterin + triphosphate + acetaldehyde + 2 H(+) [RHEA:27966]
Member: 7-carboxy-7-deazaguanine synthase (EC 4.3.99.3). Genes: queE (DSC_04910, G7UPU5)
  6-carboxy-5,6,7,8-tetrahydropterin + H(+) = 7-carboxy-7-carbaguanine + NH4(+) [RHEA:27974]
Member: 7-cyano-7-deazaguanine synthase (EC 6.3.4.20). Genes: queC (DSC_04915, G7UPU6)
  7-carboxy-7-carbaguanine + NH4(+) + 2 ATP = 7-cyano-7-carbaguanine + 2 AMP + 2 diphosphate + 2 H(+) [RHEA:27982]
